Organism: Aspergillus luchuensis. Proteins placed by automatic annotation (unreviewed entries).

Other members. Genes: KGD2_1 (AKAW2_80968A, A0A7R7WLG4), KGD2_2 (AKAW2_52001S, A0A7R7X1Z5)

Pathway: L-lysine degradation via saccharopine pathway (amino-acid degradation) in Aspergillus luchuensis.
